# Nutrient uptake > phosphorus assimilation > phosphate homeostasis > E2 ubiquitin-conjugating protein (PHO2)

Organism: Malus domestica
Source: MapMan bin assignment (PLAZA 5.0)

Genes assigned to this bin (4):
- MD05G1123200
- MD05G1312700
- MD10G1126200
- MD10G1294500

Identifier: 25.3.3.1
Parent bin: Nutrient uptake > phosphorus assimilation > phosphate homeostasis
